Regulon: Potri.T044100 targets
Species: Populus trichocarpa
Database: PlantRegMap
Method: promoter motif matches that lie in conserved elements or pass the FunTFBS conservation filter

Targets with a functional binding site (FunTFBS) (66):
Potri.004G156000, Potri.002G119400, Potri.017G040800, Potri.009G117300, Potri.001G031400, Potri.015G051600, Potri.014G106000, Potri.017G092400, Potri.001G405500, Potri.010G091800, Potri.002G063000, Potri.018G025500, Potri.001G081400, Potri.019G057500, Potri.008G156600, Potri.001G204000, Potri.011G057800, Potri.014G147000, Potri.008G195700, Potri.009G045000, Potri.007G011000, Potri.010G100700, Potri.003G047700, Potri.002G013700, Potri.005G090300,
Potri.009G006600, Potri.017G028300, Potri.002G071100, Potri.002G212000, Potri.014G159300, Potri.006G213100, Potri.015G071800, Potri.015G077100, Potri.003G161000, Potri.012G103200, Potri.001G096200, Potri.013G038000, Potri.005G001000, Potri.001G411800, Potri.015G054300, Potri.004G127500, Potri.002G074700, Potri.005G212500, Potri.002G107000, Potri.001G066700, Potri.011G092500, Potri.008G082500, Potri.006G021200, Potri.016G134500, Potri.001G096300,
Potri.005G087500, Potri.009G093900, Potri.004G105300, Potri.014G053500, Potri.005G246300, Potri.001G054300, Potri.001G069300, Potri.001G296600, Potri.001G032900, Potri.005G232300, Potri.006G045700, Potri.T020800, Potri.011G052900, Potri.012G066600, Potri.008G167200, Potri.011G076300

Targets with a motif in a conserved element (278):
Potri.013G025800, Potri.002G066600, Potri.002G116600, Potri.009G038300, Potri.010G074200, Potri.009G106100, Potri.015G062200, Potri.002G002000, Potri.017G026500, Potri.001G201800, Potri.008G025800, Potri.010G188400, Potri.003G049000, Potri.009G063200, Potri.008G172700, Potri.003G037400, Potri.012G091300, Potri.016G082700, Potri.002G050100, Potri.008G217900, Potri.009G115800, Potri.006G099500, Potri.009G123300, Potri.010G239600, Potri.003G132500,
Potri.001G158100, Potri.014G086500, Potri.008G120400, Potri.002G094900, Potri.015G015700, Potri.011G065600, Potri.016G086300, Potri.005G222100, Potri.013G004100, Potri.001G066800, Potri.005G207800, Potri.006G238900, Potri.005G092200, Potri.005G259700, Potri.015G056400, Potri.013G138000, Potri.008G040600, Potri.019G071200, Potri.003G056600, Potri.011G137500, Potri.002G252000, Potri.012G052700, Potri.010G209900, Potri.014G192100, Potri.005G154800,
Potri.003G100100, Potri.016G002200, Potri.006G081000, Potri.010G113300, Potri.005G144900, Potri.012G007500, Potri.006G081100, Potri.014G127100, Potri.007G075700, Potri.004G150000, Potri.018G052600, Potri.002G211300, Potri.009G095000, Potri.013G140000, Potri.008G157800, Potri.001G163000, Potri.002G005100, Potri.005G251700, Potri.003G089500, Potri.007G021500, Potri.009G013900, Potri.004G209600, Potri.004G125300, Potri.005G039000, Potri.006G151100,
Potri.010G128300, Potri.005G089200, Potri.003G163200, Potri.017G082900, Potri.001G275800, Potri.003G067400, Potri.002G117700, Potri.019G056000, Potri.016G115200, Potri.008G093700, Potri.005G166100, Potri.013G116600, Potri.015G101900, Potri.004G203400, Potri.018G149100, Potri.008G078000, Potri.015G046900, Potri.014G091200, Potri.003G028800, Potri.014G104900, Potri.001G326300, Potri.014G106800, Potri.015G087800, Potri.006G180500, Potri.010G051400,
Potri.012G110800, Potri.009G008600, Potri.017G034200, Potri.008G187900, Potri.001G461400, Potri.013G137800, Potri.019G109200, Potri.016G079700, Potri.010G101200, Potri.008G211900, Potri.005G181200, Potri.011G075000, Potri.006G085300, Potri.005G259300, Potri.009G111100, Potri.011G094400, Potri.008G198000, Potri.003G066500, Potri.016G092400, Potri.012G134000, Potri.008G161100, Potri.012G058400, Potri.013G074900, Potri.019G014300, Potri.006G131100,
Potri.005G180200, Potri.012G100900, Potri.001G190800, Potri.003G147900, Potri.005G138100, Potri.006G059900, Potri.014G168100, Potri.014G177800, Potri.018G048700, Potri.013G124400, Potri.008G152800, Potri.001G312700, Potri.002G024300, Potri.012G001900, Potri.003G073900, Potri.003G183700, Potri.008G210300, Potri.014G094200, Potri.001G037100, Potri.017G106700, Potri.005G196300, Potri.006G125100, Potri.004G177100, Potri.010G044100, Potri.008G074300,
Potri.019G104800, Potri.013G014900, Potri.006G128200, Potri.008G172600, Potri.011G066500, Potri.001G244900, Potri.002G086800, Potri.001G339500, Potri.005G090700, Potri.011G131900, Potri.015G099100, Potri.003G197100, Potri.006G047600, Potri.014G168800, Potri.005G259800, Potri.004G051000, Potri.002G104100, Potri.008G113200, Potri.001G424600, Potri.018G018200, Potri.014G015300, Potri.005G175800, Potri.001G260800, Potri.005G152800, Potri.009G035300,
Potri.018G016400, Potri.010G163800, Potri.001G043100, Potri.008G062200, Potri.012G080200, Potri.016G092200, Potri.014G146600, Potri.004G126500, Potri.002G160900, Potri.005G066500, Potri.004G048900, Potri.009G007900, Potri.019G051600, Potri.013G019100, Potri.004G111100, Potri.002G052600, Potri.002G030500, Potri.017G115500, Potri.009G016500, Potri.008G085500, Potri.009G047700, Potri.001G326000, Potri.006G247300, Potri.008G005100, Potri.T152800,
Potri.002G046700, Potri.008G158800, Potri.001G199700, Potri.003G084500, Potri.008G188200, Potri.019G080000, Potri.011G163700, Potri.006G108200, Potri.006G256800, Potri.010G045300, Potri.001G434600, Potri.003G091800, Potri.009G130100, Potri.005G055300, Potri.001G304800, Potri.004G227400, Potri.006G079600, Potri.010G238400, Potri.016G105000, Potri.013G060200, Potri.011G074900, Potri.006G213500, Potri.003G067500, Potri.005G021700, Potri.008G070900,
Potri.004G117100, Potri.004G141400, Potri.001G041700, Potri.001G285800, Potri.010G125100, Potri.010G194900, Potri.007G099400, Potri.012G091500, Potri.003G039600, Potri.001G442900, Potri.008G204100, Potri.006G188900, Potri.008G009800, Potri.001G357600, Potri.018G102800, Potri.002G137000, Potri.015G057900, Potri.006G061600, Potri.012G134400, Potri.004G161400, Potri.011G153300, Potri.014G162400, Potri.010G108200, Potri.001G268500, Potri.019G058200,
Potri.010G219600, Potri.005G150800, Potri.010G170500, Potri.018G026200, Potri.019G091900, Potri.006G135600, Potri.007G072100, Potri.005G169200, Potri.002G119200, Potri.005G154600, Potri.002G085800, Potri.T134300, Potri.010G186600, Potri.002G051600, Potri.001G276200, Potri.004G003100, Potri.015G017500, Potri.010G132900, Potri.008G129100, Potri.009G127100, Potri.013G074800, Potri.009G063000, Potri.006G117100, Potri.013G058700, Potri.010G129600,
Potri.001G448500, Potri.010G077800, Potri.010G181800
